MapMan bin: Lipid metabolism > lipid droplet-associated activities > dehydrogenase (STEROLEOSIN/SLO/HSD)
Species: Populus trichocarpa
Database: MapMan bin assignment (PLAZA 5.0)
Identifier: 5.9.4
Parent bin: Lipid metabolism > lipid droplet-associated activities

Genes assigned to this bin (8):
LOC7455255, LOC7484858, LOC18103815, LOC7468945, LOC7463142, LOC18104344, LOC112324469, LOC7463143
